Organism: Homo sapiens
Category: Metabolite Pathway / Metabolic

## Summary
Phosphatidylethanolamines (PE) are a class of phospholipids that incorporate a phosphoric acid headgroup into a diacylglycerol backbone. They are the second most abundant phospholipid in eukaryotic cell membranes, and contrary to phosphatidylcholine, it is concentrated with phosphatidylserine in the cell membrane's inner leaflet. In Homo sapiens, there exist two phosphatidylethanolamine biosynthesis pathways. In the visualization, all enzymes that are dark green in colour are membrane-localized. The first pathway synthesizes phosphatidylethanolamine from ethanolamine via the Kennedy pathway. First, the cytosol-localized enzyme choline/ethanolamine kinase catalyzes the conversion of choline into phosphocholine. Second, choline-phosphate cytidylyltransferase, localized to the endoplasmic reticulum membrane, catalyzes the conversion of phosphocholine to CDP-choline. Last, choline/ethanolaminephosphotransferase catalyzes phosphatidylcholine biosynthesis from CDP-choline. It requires either magnesium or manganese ions as cofactors. Phosphatidylethanolamine is also synthesized from phosphatidylserine at the mitochondrial inner membrane by phosphatidylserine decarboxylase. Phosphatidylserine, itself, is synthesized using a base-exchange reaction with phosphatidylcholine. This reaction is catalyzed by phosphatidylserine synthase which is located in the endoplasmic reticulum membrane.

## Reactions among these elements
1. Ethanolamine + Adenosine triphosphate => O-Phosphoethanolamine + Adenosine diphosphate + Hydrogen Ion; catalyst: Choline/ethanolamine kinase (CHKA)
2. Cytidine triphosphate + O-Phosphoethanolamine => Pyrophosphate + CDP-ethanolamine; catalyst: Ethanolamine-phosphate cytidylyltransferase (PCYT2)

## Proteins
Choline/ethanolamine kinase (CHKB, Q9Y259); Ethanolamine-phosphate cytidylyltransferase (PCYT2, Q99447); PhosphatidylSerine SYnthase; Choline/EthanolaminePhosphoTransferase

## Genes in the diagram
CHKA, PTDSS1, PISD, CEPT1

## Compounds and other labels in the diagram
Adenosine diphosphate; Adenosine triphosphate; Carbon dioxide; CDP-ethanolamine; Choline; Cytidine monophosphate; Cytidine triphosphate; Ethanolamine; Hydrogen Ion; L-Serine; O-Phosphoethanolamine; Phosphatidylcholine; Pyrophosphate

## References
PMID 22791820, PMID 10893425, PMID 19915674, PMID 1618328, PMID 16554811, PMID 15489334, PMID 9083101, PMID 14702039

Pathway: Phosphatidylethanolamine Biosynthesis PE(5-iso PGF2VI/15:0) (SMP0127618, PW129237)